NAD Metabolism in Gilliamella apicola wkB1
Subsystem of EMBL GEMs Gilliamella apicola wkB1, a genome-scale metabolic model of Gilliamella apicola wkB1. It holds 5 reactions and 4 genes.
The model file names no subsystems; reactions are grouped by the subsystem or pathway that their identifiers have in BiGG, VMH, KEGG or MetaCyc, so a group may be only a fragment of its pathway.

reaction | equation | compartment | EC | gene rule | PMID
NADS2: Nicotinate-mononucleotide adenylyltransferase | ATP + Deamino-NAD+ + L-Glutamine + H2O -> AMP + L-Glutamate + H+ + NAD+ + Diphosphate | cytosol | 6.3.5.1 | GAPWK_RS01280 [WP_038517007_1] | -
NMNHYD: Nicotinamide ribonucleotide phosphohydrolase | H2O + NMN -> Phosphate + N Ribosylnicotinamide C11H15N2O5 | cytosol | 3.1.3.5 | GAPWK_RS06685 [WP_025315482_1] or sucC [WP_025316177_1] | -
PNP: Purine nucleoside phosphorylase | Phosphate + N Ribosylnicotinamide C11H15N2O5 <-> H+ + Nicotinamide + Alpha-D-Ribose 1-phosphate | cytosol | 2.4.2.1 | GAPWK_RS04080 [WP_025315012_1] | -
NP1: Nucleotide phosphatase | H+ + Nicotinate + Alpha-D-Ribose 1-phosphate -> Phosphate + Nicotinate D-ribonucleoside | cytosol | 2.4.2.1 | - | -
NICRNS: Nicotinate D-ribonucleotide synthase (ATP) | ATP + Nicotinate D-ribonucleoside -> ADP + H+ + Nicotinate D-ribonucleotide | cytosol | 2.7.1.173 | GAPWK_RS06685 [WP_025315482_1] or sucC [WP_025316177_1] | -